Glycolysis in Schistosoma japonicum

Class: Carbohydrate degradation. Proteins placed by automatic annotation (unreviewed entries).

Sub-pathway: D-glyceraldehyde 3-phosphate and glycerone phosphate from D-glucose
Step 1 of 4: hexokinase (EC 2.7.1.1); glucokinase (EC 2.7.1.2); mannokinase (EC 2.7.1.7). Genes: Hex-A (C1L5D0), EWB00_001184 (A0A4Z2DGI9)
  D-glucose + ATP = D-glucose 6-phosphate + ADP + H(+) [RHEA:17825]
  a D-hexose + ATP = a D-hexose 6-phosphate + ADP + H(+) [RHEA:22740]
  D-fructose + ATP = D-fructose 6-phosphate + ADP + H(+) [RHEA:16125]
  D-mannose + ATP = D-mannose 6-phosphate + ADP + H(+) [RHEA:11028]
Step 2 of 4: glucose-6-phosphate isomerase (EC 5.3.1.9). Genes: pgi (C1L6Q2), pgi (EWB00_009062, A0A4Z2DRY0)
  alpha-D-glucose 6-phosphate = beta-D-fructose 6-phosphate [RHEA:11816]
Step 3 of 4: 6-phosphofructokinase (EC 2.7.1.11). Genes: Pfk (C1LED7), Q5C1U5, EWB00_007019 (A0A4Z2CVU6)
  beta-D-fructose 6-phosphate + ATP = beta-D-fructose 1,6-bisphosphate + ADP + H(+) [RHEA:16109]
Step 4 of 4: fructose-bisphosphate aldolase (EC 4.1.2.13). Genes: Ald (C1LB83), Q1HDV2, Q1HDV3, Q86DX2, EWB00_004573 (A0A4Z2D4S1)
  beta-D-fructose 1,6-bisphosphate = D-glyceraldehyde 3-phosphate + dihydroxyacetone phosphate [RHEA:14729]

Sub-pathway: D-glyceraldehyde 3-phosphate from glycerone phosphate
Step 1 of 1: triose-phosphate isomerase (EC 5.3.1.1). Genes: tpi1a (B3GUX0), Tpi (C1L841), Q26512, Q5BSY4, Q86ER7, EWB00_001127 (A0A4Z2DH18)
  D-glyceraldehyde 3-phosphate = dihydroxyacetone phosphate [RHEA:18585]

Sub-pathway: pyruvate from D-glyceraldehyde 3-phosphate
Step 1 of 5: glyceraldehyde-3-phosphate dehydrogenase (phosphorylating) (EC 1.2.1.12); glyceraldehyde-3-phosphate dehydrogenase (NAD(P)(+)) (phosphorylating) (EC 1.2.1.59). Genes: C1LD09, C1LD12, C1LD20, C1LD27, C1LD30, C1LD36, C1LD38, C1LD46, C1LD49, C7TRJ8, C7TRJ9, C7TRK0, C7TRK1, C7TRL1, C7TRM8, C7TRN1, C7TRN7, C7TRP3, C7TRQ0, C7TRQ1, O01373, Q27776
  D-glyceraldehyde 3-phosphate + phosphate + NAD(+) = (2R)-3-phospho-glyceroyl phosphate + NADH + H(+) [RHEA:10300]
Step 2 of 5: phosphoglycerate kinase (EC 2.7.2.3). Genes: PGK1 (B3W661), C1LAI8, Q7Z0T1, Q86DX7, EWB00_009871 (A0A4Z2DQD9)
  (2R)-3-phosphoglycerate + ATP = (2R)-3-phospho-glyceroyl phosphate + ADP [RHEA:14801]
Step 5 of 5: pyruvate kinase (EC 2.7.1.40). Genes: Q5DAM7, Q86DX3, EWB00_008759 (A0A4Z2CPE1), EWB00_000932 (A0A4Z2DHI7)
  pyruvate + ATP = phosphoenolpyruvate + ADP + H(+) [RHEA:18157]

Not placed at a step:
Other members. Genes: Ald (C1LB85), Q3KTF2, Q5BZ21, Q5C2V0, Q5DBT2, Q5DCF8, Q5DD43, Q5DDV5, Q5DFD3, Q5DI35, EWB00_008759 (A0A4Z2CNW4), EWB00_004573 (A0A4Z2D4U8), EWB00_002370 (A0A4Z2DCI8), EWB00_002124 (A0A4Z2DDA1), EWB00_001127 (A0A4Z2DGX3), EWB00_009871 (A0A4Z2DQD6), EWB00_009667 (A0A4Z2DXV2)
